A KEGG organism pathway
Organism: Acidipropionibacterium virtanenii (Prokaryotes > Bacteria > Actinomycetota > Acidipropionibacterium)
Derived from the reference map by orthology, which does not show that the pathway is active here.

[Reaction sequence 1]
Step 1: alpha-D-Glucose => alpha-D-Glucose 6-phosphate. ATP + alpha-D-Glucose <=> ADP + alpha-D-Glucose 6-phosphate (R01786, EC 2.7.1.2). Catalysed by glucokinase: glkA (JS278_02079). Alternatively: Polyphosphate + alpha-D-Glucose <=> Polyphosphate + alpha-D-Glucose 6-phosphate (R02189, EC 2.7.1.63). Catalysed by polyphosphate glucokinase: ppgK (JS278_02653).
Step 2: alpha-D-Glucose 6-phosphate <=> D-Fructose 6-phosphate (R13199, EC 5.3.1.9). Catalysed by glucose-6-phosphate isomerase: pgi (JS278_02660).
Step 3: D-Fructose 6-phosphate => D-Fructose 1,6-bisphosphate. ATP + D-Fructose 6-phosphate <=> ADP + D-Fructose 1,6-bisphosphate (R00756, EC 2.7.1.11). Catalysed by 6-phosphofructokinase 1: pfkA (JS278_00202); 6-phosphofructokinase 2: pfkB (JS278_02842); ATP-dependent phosphofructokinase / diphosphate-dependent phosphofructokinase: pfkA2 (JS278_03070).
Step 4: D-Fructose 1,6-bisphosphate <=> Glycerone phosphate + D-Glyceraldehyde 3-phosphate (R01068, EC 4.1.2.13). Catalysed by fructose-bisphosphate aldolase, class I: fda (JS278_02586); fructose-bisphosphate aldolase, class II: fbaA (JS278_02499), fba (JS278_02525); fructose-bisphosphate aldolase, class I: griI (JS278_00487).
Step 5: Glycerone phosphate <=> D-Glyceraldehyde 3-phosphate. D-Glyceraldehyde 3-phosphate <=> Glycerone phosphate (R01015, EC 5.3.1.1). Catalysed by triosephosphate isomerase (TIM): JS278_02497, tpiA (JS278_02007).
Step 6: D-Glyceraldehyde 3-phosphate <=> 3-Phospho-D-glyceroyl phosphate. D-Glyceraldehyde 3-phosphate + Orthophosphate + NAD+ <=> 3-Phospho-D-glyceroyl phosphate + NADH + H+ (R01061, EC 1.2.1.12). Catalysed by glyceraldehyde 3-phosphate dehydrogenase (phosphorylating): gap2_2 (JS278_02351), gap2_1 (JS278_02009).
Step 7: 3-Phospho-D-glyceroyl phosphate <=> 3-Phospho-D-glycerate. ATP + 3-Phospho-D-glycerate <=> ADP + 3-Phospho-D-glyceroyl phosphate (R01512, EC 2.7.2.3). Catalysed by phosphoglycerate kinase: pgk (JS278_02008).
Step 8: 3-Phospho-D-glycerate <=> 2-Phospho-D-glycerate. 2-Phospho-D-glycerate <=> 3-Phospho-D-glycerate (R01518, EC 5.4.2.11). Catalysed by 2,3-bisphosphoglycerate-dependent phosphoglycerate mutase: JS278_02014, gpmA (JS278_02517); 2,3-bisphosphoglycerate-dependent phosphoglycerate mutase: pspB (JS278_02461).
Step 9: 2-Phospho-D-glycerate <=> Phosphoenolpyruvate. 2-Phospho-D-glycerate <=> Phosphoenolpyruvate + H2O (R00658, EC 4.2.1.11). Catalysed by enolase 1/2/3: eno_2 (JS278_02673), eno_1 (JS278_02319).
Step 10: Phosphoenolpyruvate => Pyruvate. ATP + Pyruvate <=> ADP + Phosphoenolpyruvate (R00200, EC 2.7.1.40). Catalysed by pyruvate kinase: pyk (JS278_02029).

[Reaction sequence 2]
Step 1: Pyruvate + Thiamin diphosphate => 2-(alpha-Hydroxyethyl)thiamine diphosphate. Pyruvate + Thiamin diphosphate <=> 2-(alpha-Hydroxyethyl)thiamine diphosphate + CO2 (R00014, EC 1.2.4.1). Catalysed by pyruvate dehydrogenase E1 component: aceE (JS278_01832).
Step 2: 2-(alpha-Hydroxyethyl)thiamine diphosphate + Enzyme N6-(lipoyl)lysine <=> [Dihydrolipoyllysine-residue acetyltransferase] S-acetyldihydrolipoyllysine + Thiamin diphosphate (R03270, EC 1.2.4.1). Catalysed by pyruvate dehydrogenase E1 component: aceE.
Step 3: [Dihydrolipoyllysine-residue acetyltransferase] S-acetyldihydrolipoyllysine <=> Acetyl-CoA + Enzyme N6-(dihydrolipoyl)lysine. Acetyl-CoA + Enzyme N6-(dihydrolipoyl)lysine <=> CoA + [Dihydrolipoyllysine-residue acetyltransferase] S-acetyldihydrolipoyllysine (R02569, EC 2.3.1.12). Catalysed by pyruvate dehydrogenase E2 component (dihydrolipoyllysine-residue acetyltransferase): aceF (JS278_02106).
* Alternative to steps 1-3: Pyruvate => Acetyl-CoA. Pyruvate + CoA + NAD+ <=> Acetyl-CoA + CO2 + NADH + H+ (R00209, EC 1.2.1.104). Catalysed by pyruvate dehydrogenase E1 component: aceE; dihydrolipoyl dehydrogenase: lpdC (JS278_01724); pyruvate dehydrogenase E2 component (dihydrolipoyllysine-residue acetyltransferase): aceF. Alternatively: 2 Reduced ferredoxin + Acetyl-CoA + CO2 + 2 H+ <=> 2 Oxidized ferredoxin + Pyruvate + CoA (R01196, EC 1.2.7.1, 1.2.7.11). Catalysed by 2-oxoglutarate/2-oxoacid ferredoxin oxidoreductase subunit alpha: korA (JS278_00903); 2-oxoglutarate/2-oxoacid ferredoxin oxidoreductase subunit beta: korB (JS278_00902); pyruvate-ferredoxin/flavodoxin oxidoreductase: nifJ (JS278_02795). Alternatively: Pyruvate + CoA + Oxidized flavodoxin <=> Acetyl-CoA + CO2 + Reduced flavodoxin (R10866, EC 1.2.8.1). Catalysed by pyruvate-ferredoxin/flavodoxin oxidoreductase: nifJ.
Step 4: Enzyme N6-(dihydrolipoyl)lysine <=> Enzyme N6-(lipoyl)lysine. Enzyme N6-(dihydrolipoyl)lysine + NAD+ <=> Enzyme N6-(lipoyl)lysine + NADH + H+ (R07618, EC 1.8.1.4). Catalysed by dihydrolipoyl dehydrogenase: lpdC.

[Further reactions]
* alpha-D-Glucose <=> beta-D-Glucose (R01602, EC 5.1.3.3). Catalysed by aldose 1-epimerase: galM (JS278_01806).
* beta-D-Glucose => beta-D-Glucose 6-phosphate. ATP + beta-D-Glucose <=> ADP + beta-D-Glucose 6-phosphate (R01600, EC 2.7.1.2). Catalysed by glucokinase: glkA.
* beta-D-Glucose => beta-D-Glucose 6-phosphate. Polyphosphate + beta-D-Glucose <=> Polyphosphate + beta-D-Glucose 6-phosphate (R02187, EC 2.7.1.63). Catalysed by polyphosphate glucokinase: ppgK.
* alpha-D-Glucose 6-phosphate <=> beta-D-Glucose 6-phosphate (R02739, EC 5.1.3.15, 5.3.1.9). Catalysed by glucose-6-phosphate 1-epimerase: yeaD (JS278_02626); glucose-6-phosphate isomerase: pgi.
* alpha-D-Glucose 6-phosphate <=> beta-D-Fructose 6-phosphate (R02740, EC 5.3.1.9). Catalysed by glucose-6-phosphate isomerase: pgi.
* D-Fructose 6-phosphate <=> D-Fructose 1,6-bisphosphate. Diphosphate + D-Fructose 6-phosphate <=> Orthophosphate + D-Fructose 1,6-bisphosphate (R00764, EC 2.7.1.90). Catalysed by diphosphate-dependent phosphofructokinase: pfp (JS278_01740); ATP-dependent phosphofructokinase / diphosphate-dependent phosphofructokinase: pfkA2.
* Pyruvate <=> Phosphoenolpyruvate. ATP + Pyruvate + Orthophosphate <=> AMP + Phosphoenolpyruvate + Diphosphate (R00206, EC 2.7.9.1). Catalysed by pyruvate, orthophosphate dikinase: ppdK (JS278_02621).
* Acetate => Acetyl-CoA. ATP + Acetate + CoA <=> AMP + Diphosphate + Acetyl-CoA (R00235, EC 6.2.1.1). Catalysed by acetyl-CoA synthetase: acsA (JS278_01936), acs (JS278_01937).
* (S)-Lactate <=> Pyruvate. (S)-Lactate + NAD+ <=> Pyruvate + NADH + H+ (R00703, EC 1.1.1.27). Catalysed by L-lactate dehydrogenase: ldh2 (JS278_00037).
* Ethanol <=> Acetaldehyde. Ethanol + NADP+ <=> Acetaldehyde + NADPH + H+ (R00746, EC 1.1.1.2). Catalysed by alcohol dehydrogenase (NADP+): adhc1 (JS278_01756).
* D-Glucose 1-phosphate <=> alpha-D-Glucose 6-phosphate (R00959, EC 5.4.2.2). Catalysed by phosphoglucomutase: pgm (JS278_01556).
* Salicin 6-phosphate => beta-D-Glucose 6-phosphate. Salicin 6-phosphate + H2O <=> Salicyl alcohol + beta-D-Glucose 6-phosphate (R05134, EC 3.2.1.86). Catalysed by 6-phospho-beta-glucosidase: licH (JS278_02577).
* Arbutin 6-phosphate => beta-D-Glucose 6-phosphate. Arbutin 6-phosphate + H2O <=> Hydroquinone + beta-D-Glucose 6-phosphate (R05133, EC 3.2.1.86). Catalysed by 6-phospho-beta-glucosidase: licH.

This pathway is Glycolysis / Gluconeogenesis - Acidipropionibacterium virtanenii.
KEGG pathway acij00010
Class: Metabolism > Carbohydrate metabolism

[Modules complete in this genome]
* Glycolysis, core module involving three-carbon compounds (M00002)
* Glycolysis (Embden-Meyerhof pathway), glucose => pyruvate (M00001)
* Pyruvate oxidation, pyruvate => acetyl-CoA (M00307)
